One subsystem of EMBL GEMs Xenorhabdus doucetiae FRM16, a genome-scale metabolic model of Xenorhabdus doucetiae FRM16: 16 reactions and 15 genes.
The model file names no subsystems; reactions are grouped by the subsystem or pathway that their identifiers have in BiGG, VMH, KEGG or MetaCyc, so a group may be only a fragment of its pathway.

1. Dihydroxy-acid dehydratase (2,3-dihydroxy-3-methylbutanoate), EC 4.2.1.9
   (R)-2,3-Dihydroxy-3-methylbutanoate -> 3-Methyl-2-oxobutanoate + H2O  (cytosol)
   Genes: WP_045968105.1

2. 2-isopropylmalate synthase, EC 2.3.3.13
   3-Methyl-2-oxobutanoate + Acetyl-CoA + H2O -> 3-Carboxy-3-hydroxy-4-methylpentanoate + CoA + H+  (cytosol)
   Genes: WP_045972119.1

3. 2-isopropylmalate hydratase, EC 4.2.1.33
   2-Isopropylmaleate + H2O <-> 3-Carboxy-3-hydroxy-4-methylpentanoate  (cytosol)

4. Valine transaminase, EC 2.6.1.6
   2-Oxoglutarate + L-Valine <-> 3-Methyl-2-oxobutanoate + L-Glutamate  (cytosol)
   Genes: WP_045968103.1

5. Valine-pyruvate aminotransferase, EC 2.6.1.66
   3-Methyl-2-oxobutanoate + L-Alanine -> Pyruvate + L-Valine  (cytosol)
   Genes: WP_045973132.1 or WP_071827244.1

6. 2-aceto-2-hydroxybutanoate synthase, EC 2.2.1.6
   2-Oxobutanoate + H+ + Pyruvate -> (S)-2-Aceto-2-hydroxybutanoate + CO2  (cytosol)
   Genes: WP_045972114.1 and WP_071827281.1

7. Ketol-acid reductoisomerase (2-Acetolactate), EC 1.1.1.86
   (S)-2-Aceto-2-hydroxybutanoate + H+ + NADPH <-> (R)-2,3-Dihydroxy-3-methylpentanoate + NADP+  (cytosol)
   Genes: WP_045968118.1

8. Dihydroxy-acid dehydratase (2,3-dihydroxy-3-methylpentanoate), EC 4.2.1.9
   (R)-2,3-Dihydroxy-3-methylpentanoate -> (S)-3-Methyl-2-oxopentanoate + H2O  (cytosol)
   Genes: WP_045968105.1

9. Isoleucine transaminase, EC 2.6.1.42
   2-Oxoglutarate + L-Isoleucine <-> (S)-3-Methyl-2-oxopentanoate + L-Glutamate  (cytosol)
   Genes: WP_045968103.1

10. Leucine transaminase (irreversible), EC 2.6.1.67
   4-Methyl-2-oxopentanoate + L-Glutamate -> 2-Oxoglutarate + L-Leucine  (cytosol)
   Genes: WP_045968103.1 or WP_045972398.1

11. Acetolactate synthase, EC 2.2.1.6
   H+ + 2 Pyruvate -> (S)-2-Acetolactate + CO2  (cytosol)
   Genes: (WP_045968099.1 and WP_045968101.1) or (WP_045972114.1 and WP_071827281.1)

12. Ketol-acid reductoisomerase (2,3-dihydroxy-3-methylbutanoate), EC 1.1.1.86
   (R)-2,3-Dihydroxy-3-methylbutanoate + NADP+ <-> (S)-2-Acetolactate + H+ + NADPH  (cytosol)
   Genes: WP_045968118.1

13. 3-isopropylmalate dehydrogenase, EC 1.1.1.85
   3-Carboxy-2-hydroxy-4-methylpentanoate + NAD+ -> 3-Carboxy-4-methyl-2-oxopentanoate + H+ + NADH  (cytosol)
   Genes: WP_045972121.1

14. 2-Oxo-4-methyl-3-carboxypentanoate decarboxylation, EC 1.1.1.85
   3-Carboxy-4-methyl-2-oxopentanoate + H+ -> 4-Methyl-2-oxopentanoate + CO2  (cytosol)
   Genes: WP_045972121.1 (can also be spontaneous)

15. 3-isopropylmalate dehydratase, EC 4.2.1.33
   3-Carboxy-2-hydroxy-4-methylpentanoate <-> 2-Isopropylmaleate + H2O  (cytosol)

16. L-threonine deaminase, EC 4.3.1.19
   L-Threonine -> 2-Oxobutanoate + Ammonium  (cytosol)
   Genes: WP_045970184.1 or WP_045971879.1 or WP_084720902.1

Genes: WP_045972114.1, WP_071827281.1, WP_045968099.1, WP_045968101.1, WP_045968105.1, WP_045968103.1, WP_045972121.1, WP_045972119.1, WP_045968118.1, WP_045972398.1, WP_045970184.1, WP_045971879.1, WP_084720902.1, WP_045973132.1, WP_071827244.1

Subsystem: Valine, leucine, and isoleucine metabolism